A KEGG organism pathway
Organism: Thermobaculum terrenum (Prokaryotes > Bacteria > Chloroflexota > Thermobaculum)
Genes are placed on KEGG's reference pathway by orthology. The organism may not use every step.

Reactions:
- Dolichyl phosphate D-mannose + [Protein]-L-serine <=> Dolichyl phosphate + G13027 (R07620, EC 2.4.1.109). Catalysed by dolichyl-phosphate-mannose-protein mannosyltransferase: Tter_0359.
- UDP-N-acetyl-D-glucosamine + [Protein]-L-serine <=> UDP + G12573 (R09304, EC 2.4.1.255). Catalysed by protein O-GlcNAc transferase: Tter_2822.

Name of this pathway: Other types of O-glycan biosynthesis - Thermobaculum terrenum
KEGG pathway ttr00514
Class: Metabolism > Glycan biosynthesis and metabolism
